Organism: Chrysemys picta bellii. Proteins placed by automatic annotation (unreviewed entries).

Member: alkylglycerone-phosphate synthase (EC 2.5.1.26). Genes: AGPS (A0A8C3F6Q7)
  a long chain fatty alcohol + a 1-acylglycerone 3-phosphate = a 1-O-alkylglycerone 3-phosphate + a long-chain fatty acid + H(+) [RHEA:36171]
Member: alkylglycerone-phosphate synthase (EC 2.5.1.26). Genes: AGPS (A0A8C3F7F2)
  a long chain fatty alcohol + a 1-acylglycerone 3-phosphate = a 1-O-alkylglycerone 3-phosphate + a long-chain fatty acid + H(+) [RHEA:36171]
  1-hexadecanoylglycerone 3-phosphate + hexadecan-1-ol = 1-O-hexadecylglycerone 3-phosphate + hexadecanoate + H(+) [RHEA:40659]
  1-hexadecanoylglycerone 3-phosphate + a long-chain fatty acid = a 1-acylglycerone 3-phosphate + hexadecanoate [RHEA:40727]
Member: alkylglycerone-phosphate synthase (EC 2.5.1.26). Genes: AGPS (A0A8C3H6W7)
  a long chain fatty alcohol + a 1-acylglycerone 3-phosphate = a 1-O-alkylglycerone 3-phosphate + a long-chain fatty acid + H(+) [RHEA:36171]
  1-hexadecanoylglycerone 3-phosphate + a long-chain fatty acid = a 1-acylglycerone 3-phosphate + hexadecanoate [RHEA:40727]
  1-hexadecanoylglycerone 3-phosphate + hexadecan-1-ol = 1-O-hexadecylglycerone 3-phosphate + hexadecanoate + H(+) [RHEA:40659]

Pathway: ether lipid biosynthesis (glycerolipid metabolism) in Chrysemys picta bellii.
